Glyoxylate and dicarboxylate metabolism - Tropicibacter oceani
KEGG pathway try00630
Organism: Tropicibacter oceani (Prokaryotes > Bacteria > Alphaproteobacteria > Tropicibacter)
Derived from the reference map by orthology, which does not show that the pathway is active here.
Class: Metabolism > Carbohydrate metabolism

Ethylmalonyl pathway (module M00373, complete in this genome)
Step 1: Acetyl-CoA => Acetoacetyl-CoA. 2 Acetyl-CoA <=> CoA + Acetoacetyl-CoA (R00238, EC 2.3.1.9). Catalysed by acetyl-CoA C-acetyltransferase: QF118_00285, QF118_03955, QF118_04655, QF118_08960.
Step 2: Acetoacetyl-CoA => (R)-3-Hydroxybutanoyl-CoA. (R)-3-Hydroxybutanoyl-CoA + NADP+ <=> Acetoacetyl-CoA + NADPH + H+ (R01977, EC 1.1.1.36). Catalysed by acetoacetyl-CoA reductase: phbB (QF118_04650).
Step 3: (R)-3-Hydroxybutanoyl-CoA => Crotonoyl-CoA. (R)-3-Hydroxybutanoyl-CoA <=> Crotonoyl-CoA + H2O (R03027, EC 4.2.1.55). Catalysed by 3-hydroxybutyryl-CoA dehydratase: QF118_00345.
Step 4: Crotonoyl-CoA => (2S)-Ethylmalonyl-CoA. (2S)-Ethylmalonyl-CoA + NADP+ <=> Crotonoyl-CoA + CO2 + NADPH + H+ (R09291, EC 1.3.1.85). Catalysed by crotonyl-CoA carboxylase/reductase: ccrA (QF118_18585).
Step 5: (2S)-Ethylmalonyl-CoA <=> (2R)-Ethylmalonyl-CoA (R09979, EC 5.1.99.1). Catalysed by methylmalonyl-CoA/ethylmalonyl-CoA epimerase: mce (QF118_06165).
Step 6: (2R)-Ethylmalonyl-CoA <=> (2S)-Methylsuccinyl-CoA (R09292, EC 5.4.99.63). Catalysed by ethylmalonyl-CoA mutase: QF118_18595.
Step 7: (2S)-Methylsuccinyl-CoA => 2-Methylfumaryl-CoA. (2S)-Methylsuccinyl-CoA + Electron-transferring flavoprotein <=> 2-Methylfumaryl-CoA + Reduced electron-transferring flavoprotein (R09293, EC 1.3.8.12). Catalysed by (2S)-methylsuccinyl-CoA dehydrogenase: QF118_05535.
Step 8: 2-Methylfumaryl-CoA => L-erythro-3-Methylmalyl-CoA. L-erythro-3-Methylmalyl-CoA <=> 2-Methylfumaryl-CoA + H2O (R05076, EC 4.2.1.148). Catalysed by 2-methylfumaryl-CoA hydratase: QF118_18670.
Step 9: L-erythro-3-Methylmalyl-CoA => Propanoyl-CoA + Glyoxylate. Propanoyl-CoA + Glyoxylate <=> L-erythro-3-Methylmalyl-CoA (R00934, EC 4.1.3.24). Catalysed by malyl-CoA/(S)-citramalyl-CoA lyase: QF118_05630.
Step 10: Glyoxylate <=> L-Malyl-CoA. L-Malyl-CoA <=> Acetyl-CoA + Glyoxylate (R00473, EC 4.1.3.24). Catalysed by malyl-CoA/(S)-citramalyl-CoA lyase: QF118_05630.
Step 11: L-Malyl-CoA => (S)-Malate. L-Malyl-CoA + H2O <=> (S)-Malate + CoA (R10612, EC 3.1.2.30). Catalysed by (3S)-malyl-CoA thioesterase: QF118_18685.
Step 12: From the product of step 9: Propanoyl-CoA => (S)-Methylmalonyl-CoA. ATP + Propanoyl-CoA + HCO3- <=> ADP + Orthophosphate + (S)-Methylmalonyl-CoA (R01859, EC 6.4.1.3). Catalysed by propionyl-CoA carboxylase alpha subunit: QF118_09775; propionyl-CoA carboxylase beta subunit: QF118_09750.
Step 13: (S)-Methylmalonyl-CoA => (R)-Methylmalonyl-CoA. (R)-Methylmalonyl-CoA <=> (S)-Methylmalonyl-CoA (R02765, EC 5.1.99.1). Catalysed by methylmalonyl-CoA/ethylmalonyl-CoA epimerase: mce.
Step 14: (R)-Methylmalonyl-CoA <=> Succinyl-CoA (R00833, EC 5.4.99.2). Catalysed by methylmalonyl-CoA mutase: scpA (QF118_09795).

Methylaspartate cycle (module M00740, partly present)
Step 1: Oxaloacetate + Acetyl-CoA <=> Citrate. Citrate + CoA <=> Acetyl-CoA + H2O + Oxaloacetate (R00351, EC 2.3.3.1, 2.3.3.5). Catalysed by citrate synthase: gltA (QF118_14625), QF118_02525.
Step 2: Citrate <=> cis-Aconitate. Citrate <=> cis-Aconitate + H2O (R01325, EC 4.2.1.3). Catalysed by aconitate hydratase: acnA (QF118_15165).
Step 3: cis-Aconitate <=> Isocitrate. Isocitrate <=> cis-Aconitate + H2O (R01900, EC 4.2.1.3). Catalysed by aconitate hydratase: acnA.
Step 4: Isocitrate => Oxalosuccinate. Isocitrate + NADP+ <=> Oxalosuccinate + NADPH + H+ (R01899, EC 1.1.1.42). Catalysed by isocitrate dehydrogenase: QF118_01715, QF118_13270.
Step 5: Oxalosuccinate => 2-Oxoglutarate. Oxalosuccinate <=> 2-Oxoglutarate + CO2 (R00268, EC 1.1.1.42). Catalysed by isocitrate dehydrogenase: QF118_01715, QF118_13270.
Step 6: 2-Oxoglutarate => L-Glutamate. L-Glutamate + NADP+ + H2O <=> 2-Oxoglutarate + Ammonia + NADPH + H+ (R00248, EC 1.4.1.3). Catalysed by glutamate dehydrogenase (NAD(P)+): QF118_18315.
Step 7: L-Glutamate => L-threo-3-Methylaspartate. Reaction R00262. No gene is listed for this step.
Step 8: L-threo-3-Methylaspartate => Mesaconate. Reaction R03696. No gene is listed for this step.
Step 9: Mesaconate => 2-Methylfumaryl-CoA. Reaction R10904. No gene is listed for this step.
Step 10: 2-Methylfumaryl-CoA => L-erythro-3-Methylmalyl-CoA. Reaction R05076 (QF118_18670), as in step 8 of module M00373.
Step 11: L-erythro-3-Methylmalyl-CoA => Glyoxylate. Reaction R00934 (QF118_05630), as in step 9 of module M00373.
Step 12: Glyoxylate + Acetyl-CoA <=> L-Malyl-CoA. Reaction R00473 (QF118_05630), as in step 10 of module M00373.
Step 13: L-Malyl-CoA => (S)-Malate. Reaction R10612 (QF118_18685), as in step 11 of module M00373.
Step 14: (S)-Malate <=> Oxaloacetate. (S)-Malate + NAD+ <=> Oxaloacetate + NADH + H+ (R00342, EC 1.1.1.37). Catalysed by malate dehydrogenase: mdh (QF118_18700).

Further reactions
* 2-Phosphoglycolate => Glycolate. 2-Phosphoglycolate + H2O <=> Glycolate + Orthophosphate (R01334, EC 3.1.3.18). Catalysed by phosphoglycolate phosphatase: QF118_06830, QF118_08610, QF118_11360, gph (QF118_13715).
* Glycolate + Oxygen <=> Glyoxylate + Hydrogen peroxide (R00475, EC 1.1.3.15). Catalysed by glycolate dehydrogenase FAD-linked subunit: QF118_02435; glycolate dehydrogenase FAD-binding subunit: QF118_02430; glycolate dehydrogenase iron-sulfur subunit: glcF (QF118_02420).
* Glyoxylate + L-Glutamate => 2-Oxoglutarate + Glycine. Glycine + 2-Oxoglutarate <=> Glyoxylate + L-Glutamate (R00372, EC 2.6.1.44). Catalysed by alanine-glyoxylate transaminase / serine-glyoxylate transaminase / serine-pyruvate transaminase: QF118_17625.
* Glyoxylate => Glycine. L-Alanine + Glyoxylate <=> Pyruvate + Glycine (R00369, EC 2.6.1.44). Catalysed by alanine-glyoxylate transaminase / serine-glyoxylate transaminase / serine-pyruvate transaminase: QF118_17625.
* Glycine => L-Serine. 5,10-Methylenetetrahydrofolate + Glycine + H2O <=> Tetrahydrofolate + L-Serine (R00945, EC 2.1.2.1). Catalysed by glycine hydroxymethyltransferase: glyA (QF118_08130), QF118_18610.
* L-Serine + Glyoxylate <=> Hydroxypyruvate + Glycine (R00588, EC 2.6.1.45). Catalysed by alanine-glyoxylate transaminase / serine-glyoxylate transaminase / serine-pyruvate transaminase: QF118_17625.
* Hydroxypyruvate => D-Glycerate. D-Glycerate + NAD+ <=> Hydroxypyruvate + NADH + H+ (R01388, EC 1.1.1.26, 1.1.1.81). Catalysed by glyoxylate reductase: QF118_02690; glyoxylate/hydroxypyruvate reductase: QF118_18530.
* Hydroxypyruvate => D-Glycerate. D-Glycerate + NADP+ <=> Hydroxypyruvate + NADPH + H+ (R01392, EC 1.1.1.79, 1.1.1.81). Catalysed by glyoxylate/hydroxypyruvate reductase: QF118_18530.
* Glycine => Ammonia. Glycine + Tetrahydrofolate + NAD+ <=> 5,10-Methylenetetrahydrofolate + Ammonia + CO2 + NADH + H+ (R01221, EC 1.4.1.27). Catalysed by glycine cleavage system P protein (glycine dehydrogenase): gcvP (QF118_04325); dihydrolipoyl dehydrogenase: lpdA (QF118_01125), lpdA (QF118_14925), lpdA (QF118_18750); glycine cleavage system T protein (aminomethyltransferase): gcvT (QF118_04315); glycine cleavage system H protein: gcvH (QF118_04320).
* (S)-Malate <=> Glyoxylate. (S)-Malate + CoA <=> Acetyl-CoA + H2O + Glyoxylate (R00472, EC 2.3.3.9). Catalysed by malate synthase: QF118_10775.
* Glycine + Glyoxylate => D-erythro-3-Hydroxyaspartate. D-erythro-3-Hydroxyaspartate <=> Glycine + Glyoxylate (R09718, EC 4.1.3.41). Catalysed by 3-hydroxy-D-aspartate aldolase: QF118_19080.
* Formate <=> CO2. Formate + NAD+ <=> H+ + CO2 + NADH (R00519, EC 1.17.1.9). Catalysed by formate dehydrogenase major subunit: fdhF (QF118_00580), QF118_08410; formate dehydrogenase iron-sulfur subunit: fdh3B (QF118_08415); formate dehydrogenase subunit gamma: QF118_08420; formate dehydrogenase beta subunit: QF118_09540.
* Glycolaldehyde <=> Glycolate. Glycolaldehyde + NAD+ + H2O <=> Glycolate + NADH + H+ (R01333, EC 1.2.1.21). Catalysed by lactaldehyde dehydrogenase / glycolaldehyde dehydrogenase: QF118_17355.
* Glycolate <=> Glyoxylate. Glycolate + NADP+ <=> Glyoxylate + NADPH + H+ (R00465, EC 1.1.1.79). Catalysed by glyoxylate/hydroxypyruvate reductase: QF118_18530.
* Glycolate => Glyoxylate. Glycolate + Acceptor <=> Glyoxylate + Reduced acceptor (R00476, EC 1.1.99.14). Catalysed by glycolate dehydrogenase FAD-linked subunit: QF118_02435; glycolate dehydrogenase FAD-binding subunit: QF118_02430; glycolate dehydrogenase iron-sulfur subunit: glcF.
* Glycolate <=> Glyoxylate. Glycolate + NAD+ <=> Glyoxylate + NADH + H+ (R00717, EC 1.1.1.26). Catalysed by glyoxylate reductase: QF118_02690.
* L-Glutamate => L-Glutamine. ATP + L-Glutamate + Ammonia <=> ADP + Orthophosphate + L-Glutamine (R00253, EC 6.3.1.2). Catalysed by glutamine synthetase: QF118_04050, glnA (QF118_10910), QF118_15900, QF118_15910.
* D-Glycerate => 2-Phospho-D-glycerate. D-Glycerate + ATP <=> 2-Phospho-D-glycerate + ADP (R08572, EC 2.7.1.165). Catalysed by glycerate 2-kinase: QF118_13470.
* Acetate => Acetyl-CoA. ATP + Acetate + CoA <=> AMP + Diphosphate + Acetyl-CoA (R00235, EC 6.2.1.1). Catalysed by acetyl-CoA synthetase: acs (QF118_10555), QF118_11380, acs (QF118_18055), acsA (QF118_19415).
* 4-Hydroxy-2-oxoglutarate <=> Pyruvate + Glyoxylate (R00470, EC 4.1.3.42). Catalysed by 2-dehydro-3-deoxyphosphogluconate aldolase / (4S)-4-hydroxy-2-oxoglutarate aldolase: QF118_12340.

Compounds on the reference map, across all species
Oxygen; CO2; Ammonia; Pyruvate; Acetyl-CoA; L-Glutamate; 2-Oxoglutarate; Hydrogen peroxide; Acetate; Oxaloacetate; Glycine; Succinate; Glyoxylate; Formate; L-Glutamine; L-Serine; Succinyl-CoA; Propanoyl-CoA; Glycerone phosphate; Butanoyl-CoA; (S)-Malate; Citrate; Glycolate; Hydroxypyruvate; 3-Phospho-D-glycerate; Oxalate; D-Glycerate; Glycolaldehyde; Isocitrate; Oxalyl-CoA; Acetoacetyl-CoA; cis-Aconitate; meso-Tartaric acid; 2-Phospho-D-glycerate; (S)-Methylmalonyl-CoA; Formyl-CoA; Crotonoyl-CoA; Pentanoyl-CoA; (R,R)-Tartaric acid; Dihydroxyfumarate; 2-Phosphoglycolate; 4-Hydroxy-2-oxoglutarate; 2-Hydroxy-3-oxopropanoate; D-Ribulose 1,5-bisphosphate; (R)-Methylmalonyl-CoA; Ethylene glycol; Mesaconate; 3-Ethylmalate; 3-Oxalomalate; 3-Propylmalate; Formyl phosphate; 2-Hydroxy-3-oxoadipate; 2-Hydroxy-3-oxosuccinate; trans-2,3-Epoxysuccinate; (R)-3-Hydroxybutanoyl-CoA; L-threo-3-Methylaspartate; L-Malyl-CoA; L-erythro-3-Methylmalyl-CoA; 2-Methylfumaryl-CoA; N-Formylderivatives; (2S)-Ethylmalonyl-CoA; (2S)-Methylsuccinyl-CoA; (2R)-Ethylmalonyl-CoA; D-Ribulose 1-phosphate

Modules complete in this genome
* Ethylmalonyl pathway (M00373)
* Propanoyl-CoA metabolism, propanoyl-CoA => succinyl-CoA (M00741)
* Glycine cleavage system (M00621)

Related pathways
* Glycolysis / Gluconeogenesis; Citrate cycle (TCA cycle); Pentose phosphate pathway; Ascorbate and aldarate metabolism; Fatty acid degradation; Purine metabolism; Alanine, aspartate and glutamate metabolism; Glycine, serine and threonine metabolism; Pyruvate metabolism; Carbon fixation by Calvin cycle; Vitamin B6 metabolism; Nitrogen metabolism
